A KEGG organism pathway
Organism: Nitrospirillum viridazoti (Prokaryotes > Bacteria > Alphaproteobacteria > Nitrospirillum)
The steps and any description are KEGG's general ones. This genome's genes are matched to them by orthology.

Genes:
* Y958_20295: NADH-quinone oxidoreductase subunit
* Y958_20290: NADH-quinone oxidoreductase subunit
* Y958_20285: NADH-quinone oxidoreductase subunit

The pathway described above: Oxidative phosphorylation - Nitrospirillum viridazoti
KEGG pathway nao00190
Class: Metabolism > Energy metabolism

Modules complete in this genome:
* Cytochrome c oxidase, cbb3-type (M00156)
* Cytochrome bd ubiquinol oxidase (M00153)
* NADH:quinone oxidoreductase, prokaryotes (M00144)
* Succinate dehydrogenase, prokaryotes (M00149)
* Cytochrome bc1 complex respiratory unit (M00151)
* Cytochrome c oxidase, prokaryotes (M00155)
* Cytochrome o ubiquinol oxidase (M00417)
* F-type ATPase, prokaryotes and chloroplasts (M00157)
